Quorum sensing - Novosphingobium humi
KEGG pathway nhum02024
Organism: Novosphingobium humi (Prokaryotes > Bacteria > Alphaproteobacteria > Novosphingobium)
Derived from the reference map by orthology, which does not show that the pathway is active here.
Only part of this genome's gene assignments is listed here.
Class: Cellular Processes > Cellular community - prokaryotes

Quorum sensing (QS) is a regulatory system that allows bacteria to share information about cell density and adjust gene expression accordingly. All QS bacteria produce and release chemical signal molecules called autoinducers (AIs) that increase in concentration as a function of cell density. The most commonly studied AIs belong to one of the following three categories: acylated homoserine lactones, also referred to as AI-1, used by Gram-negative bacteria; peptide signals, used by Gram-positive bacteria; and AI-2, used by both Gram-negative and Gram-positive bacteria. QS can be divided into at least 4 steps: production of AIs by the bacterial cell; release of AIs, either actively or passively, into the surrounding environment; recognition of AIs by specific receptors; and leading to changes in gene regulation once they exceed a threshold concentration. The processes controlled by QS include virulence, competence, conjugation, antibiotic production, motility, sporulation, and biofilm formation.

Genes:
* ribA (PQ457_15080): GTP cyclohydrolase II [K01497; EC 3.5.4.25]
* PQ457_10845: 3-deoxy-7-phosphoheptulonate synthase class II [K01626; EC 2.5.1.54]
* PQ457_04455: chorismate-binding protein [K01657; EC 4.1.3.27]
* PQ457_04450: aminodeoxychorismate/anthranilate synthase component II [K01658; EC 4.1.3.27]
* PQ457_13835: long-chain fatty acid--CoA ligase [K01897; EC 6.2.1.3]
* PQ457_15665: long-chain fatty acid--CoA ligase [K01897; EC 6.2.1.3]
* secA (PQ457_12005): preprotein translocase subunit SecA [K03070; EC 7.4.2.8]
* secB (PQ457_02570): preprotein translocase subunit SecB [K03071]
* secE (PQ457_14360): preprotein translocase subunit SecE [K03073]
* secG (PQ457_04470): preprotein translocase subunit SecG [K03075]
* secY (PQ457_11485): preprotein translocase subunit SecY [K03076]
* ffh (PQ457_10580): signal recognition particle protein [K03106; EC 3.6.5.4]
* ftsY (PQ457_05975): fused signal recognition particle receptor [K03110]
* yajC (PQ457_08325): preprotein translocase subunit YajC [K03210]
* yidC (PQ457_02415): YidC/Oxa1 family membrane protein insertase [K03217]
* hfq (PQ457_07630): RNA chaperone Hfq [K03666]
* PQ457_00375: transcriptional repressor [K09823]
* ribD (PQ457_00800): bifunctional diaminohydroxyphosphoribosylaminopyrimidine deaminase/5-amino-6-(5-phosphoribosylamino)uracil reductase RibD [K11752; EC 3.5.4.26, 1.1.1.193]
